Pathway: Pentose phosphate pathway - Pseudomonas tussilaginis
KEGG pathway ptus00030
Organism: Pseudomonas tussilaginis (Prokaryotes > Bacteria > other Gammaproteobacteria > Pseudomonas)
Genes are placed on KEGG's reference pathway by orthology. The organism may not use every step.
Only part of this genome's gene assignments is listed here.
Class: Metabolism > Carbohydrate metabolism

Pentose phosphate pathway, non-oxidative phase, fructose-6P => ribose-5P (module M00007, complete in this genome)
Step 1: D-Fructose 6-phosphate + D-Glyceraldehyde 3-phosphate <=> D-Erythrose 4-phosphate + D-Xylulose 5-phosphate (R01067, EC 2.2.1.1). Catalysed by transketolase: tkt (QC631_023480).
Step 2: D-Erythrose 4-phosphate + D-Fructose 6-phosphate <=> Sedoheptulose 7-phosphate + D-Glyceraldehyde 3-phosphate. Sedoheptulose 7-phosphate + D-Glyceraldehyde 3-phosphate <=> D-Erythrose 4-phosphate + D-Fructose 6-phosphate (R08575, EC 2.2.1.2). Catalysed by transaldolase: tal (QC631_007720).
Step 3: Sedoheptulose 7-phosphate + D-Glyceraldehyde 3-phosphate <=> D-Ribose 5-phosphate + D-Xylulose 5-phosphate (R01641, EC 2.2.1.1). Catalysed by transketolase: tkt.
Step 4: D-Xylulose 5-phosphate <=> D-Ribulose 5-phosphate. Reaction R01529.
Step 5: D-Ribulose 5-phosphate <=> D-Ribose 5-phosphate. D-Ribose 5-phosphate <=> D-Ribulose 5-phosphate (R01056, EC 5.3.1.6). Catalysed by ribose 5-phosphate isomerase A: rpiA (QC631_000400).

Pentose phosphate pathway (Pentose phosphate cycle) (module M00004, partly present)
Step 1: beta-D-Glucose 6-phosphate => D-Glucono-1,5-lactone 6-phosphate. beta-D-Glucose 6-phosphate + NADP+ <=> D-Glucono-1,5-lactone 6-phosphate + NADPH + H+ (R02736, EC 1.1.1.363, 1.1.1.49). Catalysed by glucose-6-phosphate 1-dehydrogenase: zwf (QC631_008970), zwf (QC631_020075), zwf (QC631_025280). Alternatively: beta-D-Glucose 6-phosphate + NAD+ <=> D-Glucono-1,5-lactone 6-phosphate + NADH + H+ (R10907, EC 1.1.1.363). Catalysed by glucose-6-phosphate 1-dehydrogenase: zwf.
Step 2: D-Glucono-1,5-lactone 6-phosphate => 6-Phospho-D-gluconate. Reaction R02035.
Step 3: 6-Phospho-D-gluconate => D-Ribulose 5-phosphate. 6-Phospho-D-gluconate + NADP+ <=> D-Ribulose 5-phosphate + CO2 + NADPH + H+ (R01528, EC 1.1.1.44). Catalysed by 6-phosphogluconate dehydrogenase: gnd (QC631_008965). Alternatively: 6-Phospho-D-gluconate + NAD+ <=> D-Ribulose 5-phosphate + CO2 + NADH + H+ (R10221, EC 1.1.1.343). Catalysed by 6-phosphogluconate dehydrogenase: gnd.
Step 4: D-Ribulose 5-phosphate <=> D-Xylulose 5-phosphate. Reaction R01529.
Step 5: From the product of step 3: D-Ribulose 5-phosphate <=> D-Ribose 5-phosphate. Reaction R01056 (rpiA), as in step 5 of module M00007.
Step 6: D-Ribose 5-phosphate + D-Xylulose 5-phosphate <=> Sedoheptulose 7-phosphate + D-Glyceraldehyde 3-phosphate. Reaction R01641 (tkt), as in step 3 of module M00007.
Step 7: Sedoheptulose 7-phosphate + D-Glyceraldehyde 3-phosphate <=> D-Erythrose 4-phosphate + D-Fructose 6-phosphate. Reaction R08575 (tal), as in step 2 of module M00007.
Step 8: D-Erythrose 4-phosphate + D-Xylulose 5-phosphate <=> D-Fructose 6-phosphate + D-Glyceraldehyde 3-phosphate. Reaction R01067 (tkt), as in step 1 of module M00007.
Step 9: D-Fructose 6-phosphate <=> alpha-D-Glucose 6-phosphate. Reaction R13199.
Step 10: alpha-D-Glucose 6-phosphate <=> beta-D-Glucose 6-phosphate. Reaction R02739.

Further reactions
  6-Phospho-D-gluconate => 2-Dehydro-3-deoxy-6-phospho-D-gluconate. 6-Phospho-D-gluconate <=> 2-Dehydro-3-deoxy-6-phospho-D-gluconate + H2O (R02036, EC 4.2.1.12). Catalysed by phosphogluconate dehydratase: edd (QC631_020130).
  D-Ribose 5-phosphate <=> 5-Phospho-alpha-D-ribose 1-diphosphate. ATP + D-Ribose 5-phosphate <=> AMP + 5-Phospho-alpha-D-ribose 1-diphosphate (R01049, EC 2.7.6.1). Catalysed by ribose-phosphate pyrophosphokinase: QC631_021880.
  alpha-D-Ribose 1-phosphate <=> D-Ribose 5-phosphate (R01057, EC 5.4.2.2). Catalysed by phosphoglucomutase: pgm (QC631_010565).

Modules complete in this genome
  PRPP biosynthesis, ribose-5P => PRPP (M00005)
  Pentose phosphate pathway, non-oxidative phase, fructose-6P => ribose-5P (M00007)
